Organism: Ostreococcus lucimarinus
Source: MapMan bin assignment (Mercator4 X4, Ensembl Plants 39)

SEC11 catalytic component (1):
- OSTLU_87247 (hypothetical protein)

SPCs2 component (1):
- OSTLU_92692 (hypothetical protein)

SPCs3 component (2):
OSTLU_36742 OSTLU_93629

MapMan bin: Protein modification > peptide maturation > endomembrane system > SPC endoplasmic signal peptidase complex
Identifier: 18.14.1.1
Parent bin: Protein modification > peptide maturation > endomembrane system
Child terms with annotated genes: Protein modification > peptide maturation > endomembrane system > SPC endoplasmic signal peptidase complex > SEC11 catalytic component (1); Protein modification > peptide maturation > endomembrane system > SPC endoplasmic signal peptidase complex > SPCs2 component (1); Protein modification > peptide maturation > endomembrane system > SPC endoplasmic signal peptidase complex > SPCs3 component (2)
